Phospholipid biosynthesis in Chordicoccus furentiruminis MP1D12

Genome GCF_019355395.1 (Clostridia); 5 of 8 orthologous groups present.

- PlsC, 1-acyl-sn-glycerol-3-phosphate acyltransferase (COG0204; EC 2.3.1.51): G4C92_RS10985 (WP_274939887.1, 246 aa)
- CdsA, CDP-diglyceride synthetase (COG0575; EC 2.7.7.41): G4C92_RS13135 (WP_274940283.1, 268 aa)
- Cls, Phosphatidylserine/phosphatidylglycerophosphate/cardiolipin synthase (COG1502; EC 2.7.8.8): G4C92_RS06930 (WP_274941839.1, 562 aa), G4C92_RS08390 (WP_274939416.1, 512 aa)
- PgsA, Phosphatidylglycerophosphate synthase (COG0558; EC 2.7.8.5): G4C92_RS00140 (WP_274942029.1, 180 aa)
- PgpB, Membrane-associated phospholipid phosphatase (COG0671; EC 3.1.3.27): G4C92_RS04845 (WP_274941459.1, 301 aa)
Not found in this genome: PlsB (COG2937), Psd (COG0688), PgpA (COG1267)
